Organism: Schaalia dentiphila ATCC 17982. Proteins placed by automatic annotation (unreviewed entries).

Sub-pathway: 5-phospho-alpha-D-ribose 1-diphosphate from D-ribose 5-phosphate (route I)
Step 1 of 1: ribose-phosphate diphosphokinase (EC 2.7.6.1). Genes: prs (ACTODO_02117, A7BEL5)
  D-ribose 5-phosphate + ATP = 5-phospho-alpha-D-ribose 1-diphosphate + AMP + H(+) [RHEA:15609]

Pathway: 5-phospho-alpha-D-ribose 1-diphosphate biosynthesis (metabolic intermediate biosynthesis) in Schaalia dentiphila ATCC 17982.
